Organism: Cenchrus purpureus
Source: MapMan bin assignment (PLAZA 5.0)

Genes assigned to this bin (11):
GWHGAORA006216, GWHGAORA006234, GWHGAORA027155, GWHGAORA027156, GWHGAORA027157, GWHGAORA027249, GWHGAORA027250, GWHGAORA027251, GWHGAORA049659, GWHGAORA055575, GWHGAORA055576

MapMan bin: Redox homeostasis > glutathione-based redox regulation > glutathione S-transferase activities > class lambda glutathione S-transferase
Identifier: 10.3.3.5
Parent bin: Redox homeostasis > glutathione-based redox regulation > glutathione S-transferase activities
